Clusters of the STRING functional association network
Organism: Malus domestica
Each line gives the genes, then the name.

DVH24_030732, DVH24_024617, DVH24_008547, DVH24_010413, DVH24_021426 -> PeBoW complex, and GNL3L/Grn1 putative GTPase
DVH24_015763, DVH24_029937, DVH24_004371, DVH24_041666, DVH24_009644 -> Mixed, incl. Cold-regulated 413 protein, and BAG domain
DVH24_016555, DVH24_017347, DVH24_023924, DVH24_024026, DVH24_002747, DVH24_006353 -> Mixed, incl. Pattern recognition receptor signaling pathway, and Positive regulation of brassinosteroid mediated signaling pathway
DVH24_018793, DVH24_037207, DVH24_002067, DVH24_040840, DVH24_009396, DVH24_014264, DVH24_018150 -> Mixed, incl. Tyrosine kinase, catalytic domain, and SPARK domain
CIPK25, CIPK03, CIPK19, DVH24_028315, DVH24_031269, DVH24_037069, DVH24_037227, DVH24_007119, DVH24_007139, DVH24_025538, DVH24_030087, DVH24_039247, DVH24_039367, DVH24_016847, DVH24_021237, DVH24_028946, DVH24_021261, DVH24_039790, DVH24_040755, DVH24_002322, DVH24_040738, DVH24_041411, DVH24_036906, DVH24_036612, DVH24_005864, DVH24_005924, DVH24_041872, DVH24_041801, DVH24_014356, DVH24_017207, DVH24_034260, DVH24_031944, DVH24_031771, DVH24_020412, DVH24_020079, DVH24_033445, DVH24_020530, DVH24_015956, DVH24_008507, DVH24_008523, DVH24_011534, DVH24_011825, DVH24_021438, DVH24_021667, DVH24_021585, DVH24_015190, DVH24_038244, DVH24_003769, DVH24_030313, DVH24_038410, DVH24_003170, DVH24_018056, DVH24_006519, DVH24_026270, DVH24_014460, DVH24_027484 -> Energy dependent regulation of mTOR by LKB1-AMPK, and NAF domain
CIPK03, CIPK19, DVH24_028315, DVH24_031269, DVH24_037069, DVH24_037227, DVH24_007119, DVH24_007139, DVH24_025538, DVH24_030087, DVH24_039247, DVH24_039367, DVH24_016847, DVH24_021237, DVH24_021261, DVH24_039790, DVH24_040755, DVH24_040738, DVH24_041411, DVH24_036906, DVH24_036612, DVH24_005864, DVH24_005924, DVH24_041801, DVH24_014356, DVH24_017207, DVH24_034260, DVH24_031944, DVH24_031771, DVH24_020412, DVH24_020079, DVH24_015956, DVH24_008523, DVH24_011534, DVH24_011825, DVH24_021438, DVH24_021667, DVH24_021585, DVH24_015190, DVH24_030313, DVH24_038410, DVH24_003170, DVH24_006519, DVH24_026270, DVH24_014460, DVH24_027484 -> Energy dependent regulation of mTOR by LKB1-AMPK, and Laforin-like, dual specificity phosphatase domain
CIPK03, CIPK19, DVH24_028315, DVH24_031269, DVH24_037069, DVH24_037227, DVH24_007119, DVH24_025538, DVH24_039247, DVH24_016847, DVH24_021261, DVH24_039790, DVH24_040755, DVH24_040738, DVH24_041411, DVH24_036906, DVH24_036612, DVH24_005864, DVH24_005924, DVH24_041801, DVH24_014356, DVH24_017207, DVH24_034260, DVH24_031944, DVH24_031771, DVH24_020412, DVH24_015956, DVH24_008523, DVH24_011534, DVH24_011825, DVH24_021438, DVH24_021667, DVH24_015190, DVH24_030313, DVH24_038410, DVH24_003170, DVH24_006519, DVH24_026270, DVH24_014460, DVH24_027484 -> Energy dependent regulation of mTOR by LKB1-AMPK, and Laforin-like, dual specificity phosphatase domain
CIPK03, CIPK19, DVH24_028315, DVH24_031269, DVH24_037069, DVH24_037227, DVH24_007119, DVH24_025538, DVH24_039247, DVH24_021261, DVH24_039790, DVH24_040738, DVH24_041411, DVH24_036906, DVH24_036612, DVH24_005864, DVH24_005924, DVH24_041801, DVH24_014356, DVH24_034260, DVH24_031944, DVH24_031771, DVH24_020412, DVH24_015956, DVH24_008523, DVH24_011534, DVH24_011825, DVH24_021438, DVH24_021667, DVH24_015190, DVH24_030313, DVH24_003170, DVH24_006519, DVH24_014460, DVH24_027484 -> Energy dependent regulation of mTOR by LKB1-AMPK, and Laforin-like, dual specificity phosphatase domain
CIPK19, DVH24_028315, DVH24_031269, DVH24_037069, DVH24_037227, DVH24_025538, DVH24_021261, DVH24_040738, DVH24_041411, DVH24_036612, DVH24_005864, DVH24_005924, DVH24_014356, DVH24_031944, DVH24_031771, DVH24_020412, DVH24_008523, DVH24_021438, DVH24_015190, DVH24_003170, DVH24_006519, DVH24_014460, DVH24_027484 -> Mixed, incl. Chloroplast starch grain, and Amylopectin binding
CIPK19, DVH24_031269, DVH24_037069, DVH24_037227, DVH24_025538, DVH24_021261, DVH24_040738, DVH24_005924, DVH24_031944, DVH24_031771, DVH24_020412, DVH24_021438, DVH24_015190, DVH24_006519, DVH24_014460, DVH24_027484 -> Mixed, incl. Chloroplast starch grain, and Amylopectin binding
CIPK19, DVH24_037069, DVH24_037227, DVH24_025538, DVH24_040738, DVH24_005924, DVH24_031771 -> Mixed, incl. Chloroplast starch grain, and CaM pathway
DVH24_031269, DVH24_021261, DVH24_021438, DVH24_006519, DVH24_027484 -> Mixed, incl. Amylopectin binding, and Ribosomal protein S25
DVH24_028315, DVH24_041411, DVH24_005864, DVH24_014356, DVH24_008523, DVH24_003170 -> SNF1-related protein kinase regulatory subunit beta, and Nucleotide-activated protein kinase complex
DVH24_007119, DVH24_036906, DVH24_041801, DVH24_034260, DVH24_015956, DVH24_021667, DVH24_030313 -> AMP binding, and CBS domain-containing protein CBSX3, CBS domain
CIPK25, DVH24_002322, DVH24_041872, DVH24_033445, DVH24_038244, DVH24_018056 -> Mixed, incl. Calcineurin B-like, and KA1 domain/Ssp2, C-terminal
DVH24_028071, DVH24_037230, DVH24_025603, DVH24_041475, DVH24_040852, DVH24_042218, DVH24_032441, DVH24_031768, DVH24_001333, DVH24_001237, DVH24_026333, DVH24_018237 -> Mo25-like, and STE20-related kinase adapter protein alpha/beta-like
DVH24_002071, DVH24_003335, DVH24_021870, DVH24_032683, DVH24_033124 -> Mixed, incl. Mak16 protein, and Nucleolar protein,Nop52
DVH24_028071, DVH24_037230, DVH24_041475, DVH24_040852, DVH24_032441, DVH24_031768 -> Mo25-like, and STE20-related kinase adapter protein alpha/beta-like
DVH24_025603, DVH24_042218, DVH24_001333, DVH24_001237, DVH24_026333, DVH24_018237 -> Mixed, incl. S-type anion channel, and STE20-related kinase adapter protein alpha/beta-like
FKBP12, DVH24_037220, DVH24_028224, DVH24_013294, DVH24_031104, DVH24_007713, DVH24_012735, DVH24_016787, DVH24_019544, DVH24_029182, DVH24_019160, DVH24_040196, DVH24_023787, DVH24_040621, DVH24_005060, DVH24_040518, DVH24_041552, DVH24_036301, DVH24_036300, DVH24_034954, DVH24_027085, DVH24_005828, DVH24_013117, DVH24_017242, DVH24_034438, DVH24_021878, DVH24_028572, DVH24_031786, DVH24_042265, DVH24_023988, DVH24_008791, DVH24_024756, DVH24_008878, DVH24_035782, DVH24_011501, DVH24_010367, DVH24_021538, DVH24_014879, DVH24_001012, DVH24_014880, DVH24_038954, DVH24_026785, DVH24_038172, DVH24_003796, DVH24_038615, DVH24_004205, DVH24_017810, DVH24_018049, DVH24_026215, DVH24_006432, DVH24_009848, DVH24_018104, DVH24_009842, DVH24_023048, DVH24_005316 -> Mixed, incl. Chk1/Chk2(Cds1) mediated inactivation of Cyclin B:Cdk1 complex, and TOR complex
FKBP12, DVH24_037220, DVH24_028224, DVH24_013294, DVH24_031104, DVH24_007713, DVH24_012735, DVH24_016787, DVH24_019544, DVH24_029182, DVH24_019160, DVH24_040196, DVH24_023787, DVH24_040621, DVH24_005060, DVH24_040518, DVH24_041552, DVH24_036301, DVH24_036300, DVH24_034954, DVH24_027085, DVH24_034438, DVH24_021878, DVH24_028572, DVH24_031786, DVH24_042265, DVH24_023988, DVH24_008791, DVH24_024756, DVH24_035782, DVH24_010367, DVH24_021538, DVH24_014879, DVH24_001012, DVH24_014880, DVH24_026785, DVH24_038172, DVH24_038615, DVH24_004205, DVH24_017810, DVH24_018049, DVH24_026215, DVH24_006432, DVH24_009848, DVH24_018104, DVH24_009842, DVH24_023048, DVH24_005316 -> Mixed, incl. Chk1/Chk2(Cds1) mediated inactivation of Cyclin B:Cdk1 complex, and TOR complex
FKBP12, DVH24_031104, DVH24_012735, DVH24_016787, DVH24_019544, DVH24_029182, DVH24_023787, DVH24_040621, DVH24_005060, DVH24_041552, DVH24_036301, DVH24_036300, DVH24_027085, DVH24_034438, DVH24_021878, DVH24_042265, DVH24_023988, DVH24_008791, DVH24_021538, DVH24_014879, DVH24_014880, DVH24_004205, DVH24_017810, DVH24_026215, DVH24_006432, DVH24_018104, DVH24_009842, DVH24_023048, DVH24_005316 -> Mixed, incl. TOR complex, and 14-3-3 domain
FKBP12, DVH24_012735, DVH24_016787, DVH24_019544, DVH24_029182, DVH24_023787, DVH24_040621, DVH24_005060, DVH24_041552, DVH24_036301, DVH24_036300, DVH24_027085, DVH24_034438, DVH24_042265, DVH24_008791, DVH24_021538, DVH24_014879, DVH24_014880, DVH24_017810, DVH24_026215, DVH24_006432, DVH24_018104, DVH24_005316 -> Mixed, incl. TOR complex, and Ethanolamine kinase activity
FKBP12, DVH24_012735, DVH24_019544, DVH24_029182, DVH24_023787, DVH24_005060, DVH24_041552, DVH24_036301, DVH24_036300, DVH24_034438, DVH24_008791, DVH24_014879, DVH24_014880, DVH24_017810, DVH24_026215, DVH24_006432, DVH24_005316 -> TOR complex, and Ethanolamine kinase activity
DVH24_019544, DVH24_029182, DVH24_023787, DVH24_005060, DVH24_036301, DVH24_036300, DVH24_034438, DVH24_014879, DVH24_014880, DVH24_017810, DVH24_026215, DVH24_006432 -> TOR complex, and Ethanolamine kinase activity
DVH24_019544, DVH24_005060, DVH24_036301, DVH24_036300, DVH24_034438, DVH24_017810 -> TOR complex
DVH24_037220, DVH24_028224, DVH24_013294, DVH24_007713, DVH24_019160, DVH24_040196, DVH24_040518, DVH24_034954, DVH24_031786, DVH24_024756, DVH24_001012, DVH24_026785, DVH24_038615, DVH24_009848 -> Mixed, incl. RAS processing, and C-terminal protein methylation
DVH24_037220, DVH24_013294, DVH24_019160, DVH24_034954, DVH24_031786, DVH24_001012, DVH24_026785 -> Protein farnesylation, and CAAX prenyl protease 2, eukaryotes
DVH24_005828, DVH24_013117, DVH24_008878, DVH24_011501, DVH24_038954, DVH24_003796 -> Est1 DNA/RNA binding domain, and Nonsense-mediated mRNA decay factor SMG8
CIPK26, CIPK28, DVH24_007658, DVH24_018774, DVH24_012212, DVH24_025255, DVH24_018776, DVH24_029155, DVH24_029213, DVH24_040058, DVH24_041435, DVH24_040260, DVH24_003256, DVH24_009237, DVH24_000349, DVH24_020311, DVH24_021002, DVH24_033180, DVH24_024892, DVH24_008258, DVH24_035810, DVH24_001152, DVH24_026796, DVH24_004052, DVH24_017838, SOS2, DVH24_017615, DVH24_022421, DVH24_034066 -> Mixed, incl. Calcineurin B-like, and KHA domain
CIPK26, CIPK28, DVH24_007658, DVH24_018774, DVH24_012212, DVH24_025255, DVH24_018776, DVH24_029155, DVH24_029213, DVH24_040058, DVH24_040260, DVH24_009237, DVH24_000349, DVH24_020311, DVH24_021002, DVH24_033180, DVH24_024892, DVH24_008258, DVH24_035810, DVH24_001152, DVH24_017838, SOS2, DVH24_017615, DVH24_022421 -> Mixed, incl. Calcineurin B-like, and KHA domain
CIPK28, DVH24_007658, DVH24_018774, DVH24_018776, DVH24_029155, DVH24_040058, DVH24_040260, DVH24_009237, DVH24_000349, DVH24_020311, DVH24_033180, DVH24_024892, DVH24_008258, SOS2, DVH24_017615, DVH24_022421 -> Calcineurin B-like, and NAF domain
DVH24_018774, DVH24_029155, DVH24_040058, DVH24_040260, DVH24_020311, SOS2 -> Calcineurin B-like, and NAF domain
DVH24_027845, DVH24_031215, DVH24_018798, DVH24_016309, DVH24_003600, DVH24_028626, DVH24_042408, DVH24_031740, DVH24_032020, DVH24_010849, DVH24_004124, DVH24_005343 -> Mixed, incl. PeBoW complex, and The Brix domain is found in a number of eukaryotic proteins including SSF proteins from yeast and humans, Arabidopsis thaliana Peter Pan-like protein and several hypothetical proteins.
DVH24_028626, DVH24_042408, DVH24_031740, DVH24_032020, DVH24_010849, DVH24_004124 -> Mixed, incl. PeBoW complex, and Mak16 protein
CIPK28, DVH24_033180, DVH24_024892, DVH24_008258, DVH24_017615 -> Calcineurin B-like, and Potassium channel
DVH24_030007, DVH24_001156, DVH24_016376, DVH24_042214, PYL7, DVH24_027553, DVH24_027912, DVH24_031076, DVH24_015622, DVH24_016788, DVH24_029347, DVH24_029477, DVH24_012631, DVH24_012671, DVH24_016447, DVH24_019075, DVH24_019169, DVH24_040048, DVH24_004742, DVH24_035040, DVH24_032956, DVH24_000412, DVH24_035159, DVH24_006811, DVH24_020473, DVH24_032621, DVH24_011873, DVH24_020314, DVH24_024182, DVH24_042567, DVH24_024913, DVH24_014039, DVH24_024871, DVH24_008781, DVH24_035813, DVH24_035695, DVH24_008232, DVH24_010705, DVH24_011370, DVH24_038592, DVH24_025954, DVH24_018393, DVH24_025953, DVH24_018154, DVH24_022442, DVH24_023264, DVH24_023051, DVH24_022745, DVH24_022408, DVH24_022638, DVH24_027493, DVH24_033174 -> Mixed, incl. MAPK signaling pathway - plant, and Zinc finger protein ZAT1/4/9
DVH24_030007, DVH24_001156, DVH24_016376, DVH24_042214, PYL7, DVH24_027553, DVH24_027912, DVH24_031076, DVH24_015622, DVH24_016788, DVH24_029347, DVH24_029477, DVH24_012631, DVH24_012671, DVH24_019075, DVH24_019169, DVH24_040048, DVH24_035040, DVH24_032956, DVH24_000412, DVH24_035159, DVH24_020473, DVH24_032621, DVH24_011873, DVH24_020314, DVH24_024182, DVH24_024913, DVH24_014039, DVH24_024871, DVH24_008781, DVH24_035813, DVH24_035695, DVH24_008232, DVH24_038592, DVH24_025954, DVH24_018393, DVH24_025953, DVH24_018154, DVH24_022442, DVH24_023264, DVH24_023051, DVH24_022745, DVH24_022408, DVH24_022638, DVH24_027493, DVH24_033174 -> MAPK signaling pathway - plant, and Zinc finger protein ZAT1/4/9
DVH24_030007, DVH24_001156, DVH24_016376, DVH24_042214, PYL7, DVH24_027553, DVH24_015622, DVH24_016788, DVH24_029347, DVH24_029477, DVH24_012631, DVH24_012671, DVH24_019169, DVH24_032956, DVH24_000412, DVH24_020473, DVH24_011873, DVH24_020314, DVH24_024182, DVH24_024913, DVH24_024871, DVH24_008781, DVH24_035813, DVH24_035695, DVH24_008232, DVH24_038592, DVH24_018154, DVH24_022442, DVH24_023264, DVH24_023051, DVH24_022408, DVH24_022638, DVH24_033174 -> PPM-type phosphatase, divalent cation binding, and Polyketide cyclase/dehydrase
DVH24_030007, DVH24_001156, DVH24_016376, DVH24_042214, PYL7, DVH24_027553, DVH24_015622, DVH24_016788, DVH24_029477, DVH24_012631, DVH24_012671, DVH24_019169, DVH24_032956, DVH24_000412, DVH24_020473, DVH24_011873, DVH24_020314, DVH24_024182, DVH24_024913, DVH24_035695, DVH24_038592, DVH24_023051, DVH24_022408, DVH24_022638, DVH24_033174 -> Peptidyl-threonine dephosphorylation, and Polyketide cyclase/dehydrase
